Pyrimidine metabolism - Streptomyces camelliae
KEGG pathway scaj00240
Organism: Streptomyces camelliae (Prokaryotes > Bacteria > Actinomycetota > Streptomyces)
Genes are placed on KEGG's reference pathway by orthology. The organism may not use every step.
Class: Metabolism > Nucleotide metabolism

## Pyrimidine deoxyribonucleotide biosynthesis, UDP => dTTP (module M00938, complete in this genome)
Step 1: UDP => dUDP. dUDP + Thioredoxin disulfide + H2O <=> Thioredoxin + UDP (R02018, EC 1.17.4.1). Catalysed by ribonucleoside-diphosphate reductase alpha chain: O1G22_11330, O1G22_14475; ribonucleoside-diphosphate reductase beta chain: O1G22_14480.
Step 2: dUDP <=> dUTP. ATP + dUDP <=> ADP + dUTP (R02331, EC 2.7.4.6). Catalysed by nucleoside-diphosphate kinase: ndk (O1G22_27965).
Step 3: dUTP => dUMP. dUTP + H2O <=> dUMP + Diphosphate (R02100, EC 3.6.1.23). Catalysed by dUTP diphosphatase: dut (O1G22_11010).
Step 4: dUMP => dTMP. 5,10-Methylenetetrahydrofolate + dUMP + NADPH + H+ <=> Tetrahydrofolate + dTMP + NADP+ (R06613, EC 2.1.1.148). Catalysed by thymidylate synthase (FAD): thyX (O1G22_11775).
Step 5: dTMP => dTDP. ATP + dTMP <=> ADP + dTDP (R02094, EC 2.7.4.9). Catalysed by dTMP kinase: tmk (O1G22_18930).
Step 6: dTDP <=> dTTP. ATP + dTDP <=> ADP + dTTP (R02093, EC 2.7.4.6). Catalysed by nucleoside-diphosphate kinase: ndk.

## Pyrimidine ribonucleotide biosynthesis, UMP => UDP/UTP,CDP/CTP (module M00052, complete in this genome)
Step 1: UMP <=> UDP. ATP + UMP <=> ADP + UDP (R00158, EC 2.7.4.22). Catalysed by uridylate kinase: pyrH (O1G22_12435).
Step 2: UDP <=> UTP. ATP + UDP <=> ADP + UTP (R00156, EC 2.7.4.6). Catalysed by nucleoside-diphosphate kinase: ndk.
Step 3: UTP => CTP. ATP + UTP + Ammonia <=> ADP + Orthophosphate + CTP (R00571, EC 6.3.4.2). Catalysed by CTP synthase: O1G22_32745. Alternatively: ATP + UTP + L-Glutamine + H2O <=> ADP + Orthophosphate + CTP + L-Glutamate (R00573, EC 6.3.4.2). Catalysed by CTP synthase: O1G22_32745.
Step 4: CTP <=> CDP. ATP + CDP <=> ADP + CTP (R00570, EC 2.7.4.6). Catalysed by nucleoside-diphosphate kinase: ndk.

## Deoxyribonucleotide biosynthesis, ADP/GDP/CDP/UDP => dATP/dGTP/dCTP/dUTP (module M00053, complete in this genome)
Step 1: ADP => dADP. dADP + Thioredoxin disulfide + H2O <=> Thioredoxin + ADP (R02017, EC 1.17.4.1). Catalysed by ribonucleoside-diphosphate reductase alpha chain: O1G22_11330, O1G22_14475; ribonucleoside-diphosphate reductase beta chain: O1G22_14480.
Step 2: dADP => dATP. ATP + dADP <=> ADP + dATP (R01137, EC 2.7.4.6). Catalysed by nucleoside-diphosphate kinase: ndk.
Step 3: New starting compound: GDP => dGDP. dGDP + Thioredoxin disulfide + H2O <=> GDP + Thioredoxin (R02019, EC 1.17.4.1). Catalysed by ribonucleoside-diphosphate reductase alpha chain: O1G22_11330, O1G22_14475; ribonucleoside-diphosphate reductase beta chain: O1G22_14480.
Step 4: dGDP => dGTP. ATP + dGDP <=> ADP + dGTP (R01857, EC 2.7.4.6). Catalysed by nucleoside-diphosphate kinase: ndk.
Step 5: New starting compound: CDP => dCDP. dCDP + Thioredoxin disulfide + H2O <=> Thioredoxin + CDP (R02024, EC 1.17.4.1). Catalysed by ribonucleoside-diphosphate reductase alpha chain: O1G22_11330, O1G22_14475; ribonucleoside-diphosphate reductase beta chain: O1G22_14480.
Step 6: dCDP <=> dCTP. ATP + dCDP <=> ADP + dCTP (R02326, EC 2.7.4.6). Catalysed by nucleoside-diphosphate kinase: ndk.
Step 7: New starting compound: UDP => dUDP. Reaction R02018 (O1G22_11330, O1G22_14475, O1G22_14480), as in step 1 of module M00938.
Step 8: dUDP <=> dUTP. Reaction R02331 (ndk), as in step 2 of module M00938.

## De novo pyrimidine biosynthesis, glutamine (+ PRPP) => UMP (module M00051, partly present)
Step 1: L-Glutamine => Carbamoyl phosphate. 2 ATP + L-Glutamine + HCO3- + H2O <=> 2 ADP + Orthophosphate + L-Glutamate + Carbamoyl phosphate (R00575, EC 6.3.5.5). Catalysed by carbamoyl-phosphate synthase large subunit: carB (O1G22_34385); carbamoyl-phosphate synthase small subunit: carA (O1G22_34380).
Step 2: Carbamoyl phosphate => N-Carbamoyl-L-aspartate. Carbamoyl phosphate + L-Aspartate <=> Orthophosphate + N-Carbamoyl-L-aspartate (R01397, EC 2.1.3.2). Catalysed by aspartate carbamoyltransferase catalytic subunit: O1G22_34365.
Step 3: N-Carbamoyl-L-aspartate <=> (S)-Dihydroorotate. (S)-Dihydroorotate + H2O <=> N-Carbamoyl-L-aspartate (R01993, EC 3.5.2.3). Catalysed by dihydroorotase: O1G22_34370.
Step 4: (S)-Dihydroorotate <=> Orotate. (S)-Dihydroorotate + Quinone <=> Orotate + Hydroquinone (R01868, EC 1.3.5.2). Catalysed by dihydroorotate dehydrogenase: O1G22_34390.
Step 5: Orotate + 5-Phospho-alpha-D-ribose 1-diphosphate <=> Orotidine 5'-phosphate. Orotidine 5'-phosphate + Diphosphate <=> Orotate + 5-Phospho-alpha-D-ribose 1-diphosphate (R01870, EC 2.4.2.10). Catalysed by orotate phosphoribosyltransferase: pyrE (O1G22_19495).
Step 6: Orotidine 5'-phosphate => UMP. Orotidine 5'-phosphate <=> UMP + CO2 (R00965, EC 4.1.1.23). Catalysed by orotidine-5'-phosphate decarboxylase: pyrF (O1G22_34395).

## Pyrimidine degradation, uracil => beta-alanine, thymine => 3-aminoisobutanoate (module M00046, partly present)
Step 1: Uracil <=> 5,6-Dihydrouracil. Reaction R00978 or R00977. No gene is listed for this step.
Step 2: 5,6-Dihydrouracil <=> 3-Ureidopropionate. 5,6-Dihydrouracil + H2O <=> 3-Ureidopropionate (R02269, EC 3.5.2.2). Catalysed by dihydropyrimidinase: hydA (O1G22_08360).
Step 3: 3-Ureidopropionate => beta-Alanine. 3-Ureidopropionate + H2O <=> beta-Alanine + CO2 + Ammonia (R00905, EC 3.5.1.6). Catalysed by beta-ureidopropionase: O1G22_08365, O1G22_08380; beta-ureidopropionase / N-carbamoyl-L-amino-acid hydrolase: O1G22_25130.
Step 4: New starting compound: Thymine <=> (R)-5,6-Dihydrothymine. Reaction R01415 or R11026. No gene is listed for this step.
Step 5: (R)-5,6-Dihydrothymine <=> (R)-3-Ureidoisobutyrate. (R)-5,6-Dihydrothymine + H2O <=> (R)-3-Ureidoisobutyrate (R03055, EC 3.5.2.2). Catalysed by dihydropyrimidinase: hydA.
Step 6: (R)-3-Ureidoisobutyrate => (R)-3-Amino-2-methylpropanoate. (R)-3-Ureidoisobutyrate + H2O <=> (R)-3-Amino-2-methylpropanoate + CO2 + Ammonia (R04666, EC 3.5.1.6). Catalysed by beta-ureidopropionase: O1G22_08365, O1G22_08380; beta-ureidopropionase / N-carbamoyl-L-amino-acid hydrolase: O1G22_25130.

## Further reactions
  3-Oxopropanoate => 3-Hydroxypropanoate. 3-Hydroxypropanoate + NADP+ <=> 3-Oxopropanoate + NADPH + H+ (R09289, EC 1.1.1.-). Catalysed by 3-hydroxy acid dehydrogenase / malonic semialdehyde reductase: O1G22_20885.
  Uracil => UMP. UMP + Diphosphate <=> Uracil + 5-Phospho-alpha-D-ribose 1-diphosphate (R00966, EC 2.4.2.9). Catalysed by uracil phosphoribosyltransferase: upp (O1G22_21800); pyrimidine operon attenuation protein / uracil phosphoribosyltransferase: pyrR (O1G22_34360).
  UMP => Uridine. UMP + H2O <=> Uridine + Orthophosphate (R00963, EC 3.1.3.5). Catalysed by 5'-nucleotidase: O1G22_33580; 5'-nucleotidase: O1G22_26500.
  Uracil <=> Pseudouridine 5'-phosphate. Uracil + D-Ribose 5-phosphate <=> Pseudouridine 5'-phosphate + H2O (R01055, EC 4.2.1.70). Catalysed by pseudouridylate synthase: O1G22_31580.
  dUMP => dUDP. ATP + dUMP <=> ADP + dUDP (R02098, EC 2.7.4.9). Catalysed by dTMP kinase: tmk.
  dUMP => Deoxyuridine. dUMP + H2O <=> Deoxyuridine + Orthophosphate (R02102, EC 3.1.3.5). Catalysed by 5'-nucleotidase: O1G22_33580; 5'-nucleotidase: O1G22_26500.
  Deoxyuridine => dUMP. ATP + Deoxyuridine <=> ADP + dUMP (R02099, EC 2.7.1.21). Catalysed by thymidine kinase: O1G22_11090.
  Deoxyuridine <=> Uracil. Deoxyuridine + Orthophosphate <=> Uracil + 2-Deoxy-D-ribose 1-phosphate (R02484, EC 2.4.2.4). Catalysed by thymidine phosphorylase: O1G22_16045.
  dTMP => Thymidine. dTMP + H2O <=> Thymidine + Orthophosphate (R01569, EC 3.1.3.5). Catalysed by 5'-nucleotidase: O1G22_33580; 5'-nucleotidase: O1G22_26500.
  Thymidine => dTMP. ATP + Thymidine <=> ADP + dTMP (R01567, EC 2.7.1.21). Catalysed by thymidine kinase: O1G22_11090.
  Thymidine <=> Thymine + 2-Deoxy-D-ribose 1-phosphate. Thymidine + Orthophosphate <=> Thymine + 2-Deoxy-D-ribose 1-phosphate (R01570, EC 2.4.2.4). Catalysed by thymidine phosphorylase: O1G22_16045.
  Cytosine => Uracil. Cytosine + H2O <=> Uracil + Ammonia (R00974, EC 3.5.4.1). Catalysed by cytosine/creatinine deaminase: O1G22_17300; cytosine/creatinine deaminase: O1G22_17875.
  CMP => Cytidine. CMP + H2O <=> Cytidine + Orthophosphate (R00511, EC 3.1.3.5). Catalysed by 5'-nucleotidase: O1G22_33580; 5'-nucleotidase: O1G22_26500.
  CMP <=> CDP. ATP + CMP <=> ADP + CDP (R00512, EC 2.7.4.25). Catalysed by CMP/dCMP kinase: cmk (O1G22_32820).
  dCMP => Deoxycytidine. dCMP + H2O <=> Deoxycytidine + Orthophosphate (R01664, EC 3.1.3.5). Catalysed by 5'-nucleotidase: O1G22_33580; 5'-nucleotidase: O1G22_26500.
  dCMP <=> dCDP. ATP + dCMP <=> ADP + dCDP (R01665, EC 2.7.4.25). Catalysed by CMP/dCMP kinase: cmk.
  2'-Deoxy-5-hydroxymethylcytidine-5'-diphosphate => 2'-Deoxy-5-hydroxymethylcytidine-5'-triphosphate. 2'-Deoxy-5-hydroxymethylcytidine-5'-diphosphate + ATP <=> 2'-Deoxy-5-hydroxymethylcytidine-5'-triphosphate + ADP (R00139, EC 2.7.4.6). Catalysed by nucleoside-diphosphate kinase: ndk.
  Deoxycytidine => Deoxyuridine. Deoxycytidine + H2O <=> Deoxyuridine + Ammonia (R02485, EC 3.5.4.5). Catalysed by cytidine deaminase: O1G22_16050.
  dCTP => dUTP. dCTP + H2O <=> dUTP + Ammonia (R02325, EC 3.5.4.13). Catalysed by dCTP deaminase: dcd (O1G22_19910).
  Cytidine => Uridine. Cytidine + H2O <=> Uridine + Ammonia (R01878, EC 3.5.4.5). Catalysed by cytidine deaminase: O1G22_16050.
  5-Methylcytosine => Thymine. 5-Methylcytosine + H2O <=> Thymine + Ammonia (R01411, EC 3.5.4.1). Catalysed by cytosine/creatinine deaminase: O1G22_17300; cytosine/creatinine deaminase: O1G22_17875.
  2',3'-Cyclic UMP => 3'-UMP. 2',3'-Cyclic UMP + H2O <=> 3'-UMP (R03538, EC 3.1.4.16). Catalysed by 2',3'-cyclic-nucleotide 2'-phosphodiesterase / 3'-nucleotidase: O1G22_19390, O1G22_31220.
  3'-UMP => Uridine. 3'-UMP + H2O <=> Uridine + Orthophosphate (R01877, EC 3.1.3.6). Catalysed by 2',3'-cyclic-nucleotide 2'-phosphodiesterase / 3'-nucleotidase: O1G22_19390, O1G22_31220.
  2',3'-Cyclic CMP => 3'-CMP. 2',3'-Cyclic CMP + H2O <=> 3'-CMP (R03929, EC 3.1.4.16). Catalysed by 2',3'-cyclic-nucleotide 2'-phosphodiesterase / 3'-nucleotidase: O1G22_19390, O1G22_31220.
  3'-CMP => Cytidine. 3'-CMP + H2O <=> Cytidine + Orthophosphate (R02370, EC 3.1.3.6). Catalysed by 2',3'-cyclic-nucleotide 2'-phosphodiesterase / 3'-nucleotidase: O1G22_19390, O1G22_31220.

## Modules complete in this genome
  Pyrimidine ribonucleotide biosynthesis, UMP => UDP/UTP,CDP/CTP (M00052)
  Deoxyribonucleotide biosynthesis, ADP/GDP/CDP/UDP => dATP/dGTP/dCTP/dUTP (M00053)
  Pyrimidine deoxyribonucleotide biosynthesis, UDP => dTTP (M00938)
